One subsystem of EMBL GEMs Chryseobacterium soldanellicola DSM 17072, a genome-scale metabolic model of Chryseobacterium soldanellicola DSM 17072: 3 reactions and 3 genes.
The model file names no subsystems; reactions are grouped by the subsystem or pathway that their identifiers have in BiGG, VMH, KEGG or MetaCyc, so a group may be only a fragment of its pathway.

reaction | equation | compartment | EC | gene rule | PMID
Acyl Carrier Protein Synthase | CoA + H2O -> 2 H+ + Pantetheine 4'-phosphate + Adenosine 3',5'-bisphosphate | cytosol | 3.6.1.- | WP_089753566.1 | -
Oxygen Independent coproporphyrinogen-III oxidase | 2 S-Adenosyl-L-methionine + Coproporphyrinogen III + 2 NADPH + 2 Ferredoxin (oxidized form 4:2) -> 2 CO2 + 2 5'-Deoxyadenosine + 2 H+ + 2 L-Methionine + 2 NADP+ + Protoporphyrinogen IX + 2 Ferredoxin (reduced form 4:2) | cytosol | - | WP_089754078.1 | -
Phosphopantothenate-cysteine ligase | D-4'-Phosphopantothenate + CTP + L-Cysteine -> N-((R)-4-Phosphopantothenoyl)-L-cysteine + CDP + H+ + Phosphate | cytosol | 6.3.2.5 | WP_089755363.1 | -

Subsystem: Vitamins and Cofactor Biosynthesis